Fatty acid beta-oxidation in Maricaulis salignorans

Class: Lipid metabolism. Proteins placed by automatic annotation (unreviewed entries).

Member: 3-hydroxyacyl-CoA dehydrogenase (EC 1.1.1.35). Genes: SAMN04488568_101146 (A0A1G9LQS6), SAMN04488568_101174 (A0A1G9LR16), SAMN04488568_10831 (A0A1G9RY70)
  a (3S)-3-hydroxyacyl-CoA + NAD(+) = a 3-oxoacyl-CoA + NADH + H(+) [RHEA:22432]
Other members. Genes: SAMN04488568_101294 (A0A1G9M1N9)
